Mucin type O-glycan biosynthesis - Euwallacea similis
KEGG pathway esim00512
Organism: Euwallacea similis (Eukaryotes > Animals > Insects > Coleoptera)
Derived from the reference map by orthology, which does not show that the pathway is active here.
Class: Metabolism > Glycan biosynthesis and metabolism

Reactions
- [Protein]-L-serine + UDP-N-acetyl-D-galactosamine => Tn antigen. UDP-N-acetyl-D-galactosamine + [Protein]-L-serine <=> UDP + Tn antigen (R05907, EC 2.4.1.41). Catalysed by polypeptide N-acetylgalactosaminyltransferase: 136410134, 136412206, Pgant7 (136412856), Pgant6 (136413376), 136413922, Pgant2 (136414199), 136416813, Pgant5 (136416945), 136418043.
- Tn antigen => Thomsen-Friedenreich antigen. UDP-D-galactose + Tn antigen <=> UDP + Thomsen-Friedenreich antigen (R05908, EC 2.4.1.122). Catalysed by glycoprotein-N-acetylgalactosamine 3-beta-galactosyltransferase: 136411720, 136418645, 136418690, C1GalTA (136419270).
